AGORA2 Trueperella pyogenes MS249: Citric acid cycle
Organism: Trueperella pyogenes MS249
17 reactions and 14 genes.

reaction | equation | compartment | EC | gene rule | PMID
aconitase (half-reaction A, Citrate hydro-lyase) | Citrate ⇌ cis-Aconitate + H2O | cytosol | 4.2.1.3 | g.215043.CDS.1732 and unknown gene | -
aconitase (half-reaction B, Isocitrate hydro-lyase) | cis-Aconitate + H2O ⇌ Isocitrate | cytosol | 4.2.1.3 | unknown gene and g.215043.CDS.1732 | -
Oxaloacetate synthase, reversible | Citrate + CoA + H+ ⇌ Acetyl-CoA + H2O + Oxaloacetate | cytosol | 2.3.3.1, 2.3.3.3, 4.1.3.7 | g.215043.CDS.226 or g.215043.CDS.223 | -
Malate Dehydrogenase | L-malate + NAD+ ⇌ H+ + NADH + Oxaloacetate | cytosol | 1.1.1.299, 1.1.1.37 | g.215043.CDS.687 or g.215043.CDS.687 | -
ITP oxaloacetate carboxy lyase adding ITP phosphoenolpyruvate forming, irreversible | ITP(3-) + Oxaloacetate → CO2 + IDP(3-) + Phosphoenolpyruvate | cytosol | - | g.215043.CDS.1658 | -
phosphoenolpyruvate carboxykinase | ATP + Oxaloacetate ⇌ ADP + CO2 + Phosphoenolpyruvate | cytosol | 4.1.1.49 | - | -
succinate dehyrdogenase | FADH2 + Ubiquinone-8 ⇌ FAD + Ubiquinol-8 | cytosol | 1.3.99.1 | (g.215043.CDS.156 or g.215043.CDS.1098) and (g.215043.CDS.24 or g.215043.CDS.1622) | -
3-Carboxy-1-hydroxypropyl-ThPP:lipoamide | 3-Carboxy-1-hydroxypropyl-ThPP + lipoamide ⇌ S-Succinyldihydrolipoamide + Thiamine diphosphate | cytosol | 1.2.4.2 | g.215043.CDS.1056 | -
2-oxoglutarate dehydrogenase | 2-Oxoglutarate + H+ + Thiamine diphosphate → 3-Carboxy-1-hydroxypropyl-ThPP + CO2 | cytosol | 1.2.4.2 | g.215043.CDS.1056 | -
fumarate reductase | Fumarate + Menaquinol 8 → Menaquinone 8 + Succinate | cytosol | 1.3.99.1 | (g.215043.CDS.156 or g.215043.CDS.1098) or ((g.215043.CDS.1622 or g.215043.CDS.24) and (g.215043.CDS.1098 or g.215043.CDS.156)) | -
succinate dehydrogenase | FAD + Succinate ⇌ FADH2 + Fumarate | cytosol | 1.3.5.2 | unknown gene and (g.215043.CDS.156 or g.215043.CDS.1098) and (g.215043.CDS.1622 or g.215043.CDS.24) | -
fumarate reductase | 2-Demethylmenaquinol 8 + Fumarate → 2-Demethylmenaquinone 8 + Succinate | cytosol | 1.3.99.1 | (g.215043.CDS.156 or g.215043.CDS.1098) or ((g.215043.CDS.1098 or g.215043.CDS.156) and (g.215043.CDS.1622 or g.215043.CDS.24)) | -
succinate dehydrogenase (irreversible) | Ubiquinone-8 + Succinate → Fumarate + Ubiquinol-8 | cytosol | 1.3.5.2 | (g.215043.CDS.156 or g.215043.CDS.1098) or ((g.215043.CDS.1098 or g.215043.CDS.156) and (g.215043.CDS.24 or g.215043.CDS.1622)) | -
fumarate reductase | Fumarate + Ubiquinol-8 → Ubiquinone-8 + Succinate | cytosol | 1.3.99.1 | - | -
succinyl-CoA synthetase (ADP-forming) | ATP + CoA + Succinate ⇌ ADP + phosphate + Succinyl-CoA | cytosol | 6.2.1.5 | g.215043.CDS.1601 and g.215043.CDS.1630 | -
succinyl-CoA:enzyme N6-(dihydrolipoyl)lysine S-succinyltransferase, irreversible | dihydrolipoamide + Succinyl-CoA → S-Succinyldihydrolipoamide + CoA | cytosol | - | g.215043.CDS.1056 | -
Fumarase | Fumarate + H2O ⇌ L-malate | cytosol | 4.2.1.2 | g.215043.CDS.511 or g.215043.CDS.80 | -